MapMan bin: Photosynthesis > photophosphorylation > linear electron flow > ferredoxin-NADP reductase (FNR) activity > FNR membrane-tethering > FNR-interacting protein (TIC62)
Species: Spirodela polyrhiza
Database: MapMan bin assignment (MapMan store resource 545)
Identifier: 1.1.5.2.2.2
Parent bin: Photosynthesis > photophosphorylation > linear electron flow > ferredoxin-NADP reductase (FNR) activity > FNR membrane-tethering

Genes assigned to this bin (1):
- spipo2g0115100
